Organism: Prunus persica

Inferred computationally, by protein orthology, from the curated rice pathway; names of forms and residue numbers follow that pathway's proteins.

Steps (the source gives no order; links and order are inferred where one step's product is used by another):

Reaction 1: Activation of CDK-activating kinase
Reaction: LOC18777839 + LOC18774778 → CAK:CycH-1
Takes place in: nucleoplasm
Where:
  CAK:CycH-1 = complex of LOC18777839, LOC18774778
Leads to: step 3

Reaction 2: Formation of partially active CDKA:CycD complex
Reaction: LOC18787950 + CycD → CDKA:CycD
Takes place in: nucleoplasm
Where:
  CycD = any of LOC18793298, Homologues of CycD3-2, Homologues of CycD4-1
  Homologues of CycD3-2 = any of LOC18768580, LOC18775029, LOC18789156
  Homologues of CycD4-1 = any of LOC18789955, LOC18775347
  CDKA:CycD = complex of LOC18787950, CycD
Leads to: step 3, step 4

Reaction 3: Formation of active Phospho-CDKA:CycD complex
Reaction: CDKA:CycD + ATP → Phospho-CDKA:CycD + ADP
Takes place in: nucleoplasm
Catalysed by: CAK:CycH-1, cyclin-dependent protein serine/threonine kinase activity (EC 2.7.11.22)
Where:
  Phospho-CDKA:CycD = complex of CycD, phospho-PRUPE_2G084600 (LOC18787950)
  phospho-PRUPE_2G084600 (LOC18787950): with phosphorylated residue

Reaction 4: Inactivation of CDKA:CycD complex by binding of CDK inhibitors
Reaction: LOC18767334 + CDKA:CycD → CDKA:CycD:KRP
Takes place in: nucleoplasm
Where:
  CDKA:CycD:KRP = complex of LOC18767334, CDKA:CycD

Members (10): LOC18767334, LOC18768580, LOC18774778, LOC18775029, LOC18775347, LOC18777839, LOC18787950, LOC18789156, LOC18789955, LOC18793298

Name of the pathway: G1 phase
Plant Reactome R-PPE-9640760

Part of: Mitosis